Pathway: C5-Branched dibasic acid metabolism - Serratia nematodiphila
KEGG pathway snem00660
Organism: Serratia nematodiphila (Prokaryotes > Bacteria > Enterobacteria > Serratia)
Genes are placed on KEGG's reference pathway by orthology. The organism may not use every step.
Class: Metabolism > Carbohydrate metabolism

Isoleucine biosynthesis, pyruvate => 2-oxobutanoate (module M00535, partly present):
1) Pyruvate => (R)-2-Methylmalate. Reaction R07399. No gene is listed for this step.
2) (R)-2-Methylmalate <=> 2-Methylmaleate. (R)-2-Methylmalate <=> 2-Methylmaleate + H2O (R03896, EC 4.2.1.35). Catalysed by 3-isopropylmalate/(R)-2-methylmalate dehydratase large subunit: leuC (NLX84_03390); 3-isopropylmalate/(R)-2-methylmalate dehydratase small subunit: leuD (NLX84_03385).
3) 2-Methylmaleate <=> D-erythro-3-Methylmalate. 2-Methylmaleate + H2O <=> D-erythro-3-Methylmalate (R03898, EC 4.2.1.35). Catalysed by 3-isopropylmalate/(R)-2-methylmalate dehydratase large subunit: leuC; 3-isopropylmalate/(R)-2-methylmalate dehydratase small subunit: leuD.
4) D-erythro-3-Methylmalate <=> 2-Oxobutanoate. 2-Oxobutanoate + CO2 + NADH + H+ <=> D-erythro-3-Methylmalate + NAD+ (R00994, EC 1.1.1.85). Catalysed by 3-isopropylmalate dehydrogenase: leuB (NLX84_03395).

Further reactions:
* Pyruvate => (S)-2-Acetolactate. (S)-2-Acetolactate + CO2 <=> 2 Pyruvate (R00226, EC 2.2.1.6). Catalysed by acetolactate synthase I/II/III large subunit: ilvB (NLX84_03340), ilvI (NLX84_03415), NLX84_17065, alsS (NLX84_17835), NLX84_20645, ilvG (NLX84_24100); acetolactate synthase I/III small subunit: ilvN (NLX84_03335), ilvN (NLX84_03420); acetolactate synthase II small subunit: ilvM (NLX84_24095).
* (S)-2-Acetolactate => (R)-Acetoin. (S)-2-Acetolactate <=> (R)-Acetoin + CO2 (R02948, EC 4.1.1.5). Catalysed by acetolactate decarboxylase: budA (NLX84_17840).
* Itaconate <=> Itaconyl-CoA. ATP + Itaconate + CoA <=> ADP + Orthophosphate + Itaconyl-CoA (R02404, EC 6.2.1.5). Catalysed by succinyl-CoA synthetase alpha subunit: sucD (NLX84_06135); succinyl-CoA synthetase beta subunit: sucC (NLX84_06130).
